One subsystem of 2497436.3 (emmamglass/ProbioticsAndWomensHealth), a genome-scale metabolic model of Enterobacter quasiroggenkampii: 7 reactions and 26 genes.
The model file names no subsystems; reactions are grouped by the subsystem or pathway that their identifiers have in BiGG, VMH, KEGG or MetaCyc, so a group may be only a fragment of its pathway.
Gene identifiers with a prefix, such as rdp:RD2015_3675, appear to be sequence matches in KEGG and can belong to other species.

1. Hexokinase, EC 2.7.1.1, 2.7.1.2
   D-Glucose + ATP <-> ADP + H+ + D-glucose-6-phosphate  (cytosol)
   Genes: rdp:RD2015_3675 or aza:AZKH_2682 or mtim:DIR46_18455 or rgu:A4W93_04245 or aon:DEH84_11885 or hhl:Halha_2127 or pmar:B0X71_13555 or pve:UC34_05890 or myl:C3E77_01360 or byi:BYI23_A007240 or bgl:bglu_1g08040 or ebg:FAI37_13145

2. Myo-Inositol-1(Or 4)-Monophosphatase, EC 3.1.3.25
   Inositol 3-phosphate + H2O -> Phosphate + L-Inositol  (cytosol)
   Genes: ecle:ECNIH2_16990

3. myo-Inositol:NAD+ 2-oxidoreductase, EC 1.1.1.18
   L-Inositol + NAD <-> 2-Inosose + NADH + H+  (cytosol)
   Genes: muh:HYN43_022425 or abac:LuPra_02141 or tta:Theth_1086 or pbd:PBOR_11980 or tpe:Tpen_1013 or ecln:ECNIH4_06380

4. Dttp:Alpha-D-Glucose-1-Phosphate Thymidylyltransferase, EC 2.7.7.24
   Glucose-1-phosphate + TTP <-> PPi + dTDPglucose  (cytosol)
   Genes: ern:BFV67_14165

5. Dtdp-Glucose 4,6-Dehydratase, EC 4.2.1.46
   dTDPglucose -> H2O + dTDP-4-oxo-6-deoxy-D-glucose  (cytosol)
   Genes: srub:C2R22_13505 or ntm:BTDUT50_03295 or hma:rrnAC2178 or ern:BFV67_14170

6. dTDP-4-dehydro-6-deoxy-D-glucose 3,5-epimerase, EC 5.1.3.13
   dTDP-4-oxo-6-deoxy-D-glucose <-> dTDP-4-oxo-L-rhamnose  (cytosol)
   Genes: kin:AB182_07910

7. Dtdp-4-Dehydrorhamnose Reductase, EC 1.1.1.133
   NADPH + H+ + dTDP-4-oxo-L-rhamnose <-> dTDP-rhamnose + NADP  (cytosol)
   Genes: ebc:C2U52_18430

Subsystem: Streptomycin biosynthesis